Acetyl-CoA biosynthesis in Actinokineospora auranticolor

Class: Metabolic intermediate biosynthesis. Proteins placed by automatic annotation (unreviewed entries).

Sub-pathway: acetyl-CoA from acetate
Step 1 of 2: acetate kinase (EC 2.7.2.1). Genes: ackA (CLV40_104246, A0A2S6GUX5)
  acetate + ATP = acetyl phosphate + ADP [RHEA:11352]
